L-kynurenine degradation in Deinococcus psychrotolerans

Class: Amino-acid degradation. Proteins placed by automatic annotation (unreviewed entries).

Sub-pathway: L-alanine and anthranilate from L-kynurenine
Step 1 of 1: kynureninase (EC 3.7.1.3). Genes: kynU (EHF33_05305, A0A3G8YDC2)
  L-kynurenine + H2O = anthranilate + L-alanine + H(+) [RHEA:16813]
  3-hydroxy-L-kynurenine + H2O = 3-hydroxyanthranilate + L-alanine + H(+) [RHEA:25143]
